Nitrogen metabolism in Winogradskyella sp. PG-2
Subsystem of KBase model GCF_000828715.1, a genome-scale metabolic model of Winogradskyella sp. PG-2. It holds 4 reactions and 3 genes.
The model file names no subsystems; reactions are grouped by the subsystem or pathway that their identifiers have in BiGG, VMH, KEGG or MetaCyc, so a group may be only a fragment of its pathway.

- H2O + NO + Oxidized azurin <-> 2 H+ + Nitrite + Reduced azurin in the cytosol. nitric-oxide:oxidized azurin oxidoreductase (EC 1.7.2.1), encoded by WPG_RS00570.
- 3 NADH + 5 H+ + Nitrite -> 2 H2O + 3 NAD + NH3 in the cytosol. ammonium-hydroxide:NADP+ oxidoreductase (EC 1.6.6.-, 1.7.1.15, 1.7.1.4), encoded by WPG_RS08850.
- 3 NADPH + 5 H+ + Nitrite -> 2 H2O + 3 NADP + NH3 in the cytosol. Nitrite reductase (NAD(P)H) (EC 1.7.1.4), encoded by WPG_RS08850.
- H+ + H2CO3 <-> H2O + CO2 in the cytosol. carbonate hydro-lyase (carbon-dioxide-forming) (EC 4.2.1.1), encoded by WPG_RS05380.